Organism: Zostera marina
Source: MapMan bin assignment (PLAZA 5.0)

Genes assigned to this bin (1):
- Zosma05g34180

MapMan bin: Protein modification > targeting peptide maturation > endomembrane system > gamma secretase complex > component PEN2
Identifier: 18.11.1.5.3
Parent bin: Protein modification > targeting peptide maturation > endomembrane system > gamma secretase complex
